Biosynthesis of siderophore group nonribosomal peptides - Qingshengfaniella alkalisoli
KEGG pathway lit01053
Organism: Qingshengfaniella alkalisoli (Prokaryotes > Bacteria > Alphaproteobacteria > Qingshengfaniella)
Genes are placed on KEGG's reference pathway by orthology. The organism may not use every step.
Class: Metabolism > Metabolism of terpenoids and polyketides

## Reactions
- Chorismate <=> Isochorismate (R01717, EC 5.4.4.2). Catalysed by isochorismate synthase: FPZ52_14845.
- Isochorismate => (2S,3S)-2,3-Dihydro-2,3-dihydroxybenzoate. Isochorismate + H2O <=> (2S,3S)-2,3-Dihydro-2,3-dihydroxybenzoate + Pyruvate (R03037, EC 3.3.2.1). Catalysed by bifunctional isochorismate lyase / aryl carrier protein: FPZ52_14850.
- (2S,3S)-2,3-Dihydro-2,3-dihydroxybenzoate => 2,3-Dihydroxybenzoate. (2S,3S)-2,3-Dihydro-2,3-dihydroxybenzoate + NAD+ <=> 2,3-Dihydroxybenzoate + NADH + H+ (R01505, EC 1.3.1.28). Catalysed by 2,3-dihydro-2,3-dihydroxybenzoate dehydrogenase: dhbA (FPZ52_14855).
- 2,3-Dihydroxybenzoate => Enterochelin. 6 ATP + 3 2,3-Dihydroxybenzoate + 3 L-Serine <=> Enterochelin + 6 AMP + 6 Diphosphate (R07644, EC 6.3.2.14). Catalysed by bifunctional isochorismate lyase / aryl carrier protein: FPZ52_14850; 2,3-dihydroxybenzoate---[aryl-carrier protein] ligase: FPZ52_15055; L-serine---[L-seryl-carrier protein] ligase: FPZ52_15045.
- Isochorismate => Salicylate. Isochorismate <=> Salicylate + Pyruvate (R06602, EC 4.2.99.21). Catalysed by isochorismate pyruvate lyase: FPZ52_07755.

## Compounds on the reference map, across all species
Citrate; 2,3-Dihydroxybenzoate; 3,4-Dihydroxybenzoate; Chorismate; Spermidine; Salicylate; Isochorismate; 3-Dehydroshikimate; (2S,3S)-2,3-Dihydro-2,3-dihydroxybenzoate; Enterochelin; Vibriobactin; Pyochelin; Yersiniabactin; Mycobactin S; Corynebactin; Myxochelin A; Myxochelin B; 3,4-Dihydroxybenzoyl-[aryl-carrier protein]; (3,4-Dihydroxybenzoyl)adenylate; N-Citryl-spermidine; N1-(3,4-Dihydroxybenzoyl)-N8-citryl spermidine; N8,N'8-Citryl-bis(spermidine); N1-(3,4-Dihydroxybenzoyl)-N8,N'8-citryl-bis(spermidine); Petrobactin

## Related pathways
- Phenylalanine, tyrosine and tryptophan biosynthesis
